Urea cycle in Slackia piriformis YIT 12062
Subsystem of AGORA2 Slackia piriformis YIT 12062, a genome-scale metabolic model of Slackia piriformis YIT 12062, version 2.01. It holds 6 reactions and 5 genes.

- N(2)-acetyl-L-ornithine + H2O <-> Acetate + Ornithine in the cytosol. Acetylornithine deacetylase, reversible (EC 3.5.1.14, 3.5.1.16), encoded by 742818.3.1507_8.peg.
- L-citrulline + H2O + 2 H+ <-> CO2 + Ammonium + Ornithine in the cytosol. L Citrulline N5 carbamoyldihydrolase, encoded by g.27488.CDS.344.
- Carbamoyl phosphate + Ornithine <-> L-citrulline + H+ + phosphate in the cytosol. ornithine carbamoyltransferase (EC 2.1.3.3), encoded by 742818.3.1437_21.peg.
- H+ + Ornithine -> CO2 + Putrescine in the cytosol. Ornithine Decarboxylase (EC 4.1.1.17), encoded by g.27488.CDS.1161.
- 2-acetamido-5-oxopentanoate + NADP+ + phosphate <-> N-acetyl-L-gamma-glutamyl phosphate(3-) + H+ + NADPH in the cytosol. N-acetyl-g-glutamyl-phosphate reductase (EC 1.2.1.38), encoded by 742818.3.1612_5.peg.
- L-Glutamate 5-semialdehyde -> 1-Pyrroline-5-carboxylate + H2O + H+ in the cytosol. L-Glutamate 5-Semialdehyde Dehydratase (Spontaneous), no gene assigned.

Genes: 742818.3.1507_8.peg, 742818.3.1612_5.peg, g.27488.CDS.344, 742818.3.1437_21.peg, g.27488.CDS.1161